A KEGG organism pathway
Organism: Roseicyclus marinus (Prokaryotes > Bacteria > Alphaproteobacteria > Roseicyclus)
Derived from the reference map by orthology, which does not show that the pathway is active here.

Reaction sequence 1
1) Pyruvate + Thiamin diphosphate => 2-(alpha-Hydroxyethyl)thiamine diphosphate. Pyruvate + Thiamin diphosphate <=> 2-(alpha-Hydroxyethyl)thiamine diphosphate + CO2 (R00014, EC 1.2.4.1). Catalysed by pyruvate dehydrogenase E1 component subunit alpha: pdhA (MACH21_12170); pyruvate dehydrogenase E1 component subunit beta: pdhAb (MACH21_12160).
2) 2-(alpha-Hydroxyethyl)thiamine diphosphate + Enzyme N6-(lipoyl)lysine <=> [Dihydrolipoyllysine-residue acetyltransferase] S-acetyldihydrolipoyllysine + Thiamin diphosphate (R03270, EC 1.2.4.1). Catalysed by pyruvate dehydrogenase E1 component subunit alpha: pdhA; pyruvate dehydrogenase E1 component subunit beta: pdhAb.
3) [Dihydrolipoyllysine-residue acetyltransferase] S-acetyldihydrolipoyllysine => Acetyl-CoA + Enzyme N6-(dihydrolipoyl)lysine. Acetyl-CoA + Enzyme N6-(dihydrolipoyl)lysine <=> CoA + [Dihydrolipoyllysine-residue acetyltransferase] S-acetyldihydrolipoyllysine (R02569, EC 2.3.1.12). Catalysed by pyruvate dehydrogenase E2 component (dihydrolipoyllysine-residue acetyltransferase): pdhB (MACH21_12150).
Alternative to steps 1-3: Pyruvate => Acetyl-CoA. Pyruvate + CoA + NAD+ <=> Acetyl-CoA + CO2 + NADH + H+ (R00209, EC 1.2.1.104). Catalysed by pyruvate dehydrogenase E1 component subunit alpha: pdhA; pyruvate dehydrogenase E1 component subunit beta: pdhAb; dihydrolipoyl dehydrogenase: lpdA (MACH21_05140), MACH21_17480; pyruvate dehydrogenase E2 component (dihydrolipoyllysine-residue acetyltransferase): pdhB.
4) Enzyme N6-(dihydrolipoyl)lysine <=> Enzyme N6-(lipoyl)lysine. Enzyme N6-(dihydrolipoyl)lysine + NAD+ <=> Enzyme N6-(lipoyl)lysine + NADH + H+ (R07618, EC 1.8.1.4). Catalysed by dihydrolipoyl dehydrogenase: lpdA, MACH21_17480.

Reaction sequence 2
1) Octanoyl-[acp] => [Lipoyl-carrier protein E2]-N6-octanoyl-L-lysine. Octanoyl-[acp] + Lipoyl-carrier protein E2 <=> [Lipoyl-carrier protein E2]-N6-octanoyl-L-lysine + Acyl-carrier protein (R12427, EC 2.3.1.181). Catalysed by lipoyl(octanoyl) transferase: lipB (MACH21_07960).
2) [Lipoyl-carrier protein E2]-N6-octanoyl-L-lysine => Enzyme N6-(dihydrolipoyl)lysine. [Lipoyl-carrier protein E2]-N6-octanoyl-L-lysine + [Fe-S] cluster scaffold protein carrying a [4Fe-4S]2+ cluster + 2 S-Adenosyl-L-methionine + 2 Reduced [2Fe-2S] ferredoxin + 8 H+ <=> Enzyme N6-(dihydrolipoyl)lysine + [Fe-S] cluster scaffold protein + 2 Hydrogen sulfide + 4 Fe2+ + 2 L-Methionine + 2 5'-Deoxyadenosine + 2 Oxidized [2Fe-2S] ferredoxin (R12423, EC 2.8.1.8). Catalysed by lipoyl synthase: lipA (MACH21_12750).
3) From the substrate of step 1: Octanoyl-[acp] => [Glycine cleavage system H]-N6-octanoyl-L-lysine. Octanoyl-[acp] + Glycine cleavage system H <=> [Glycine cleavage system H]-N6-octanoyl-L-lysine + Acyl-carrier protein (R12428, EC 2.3.1.181). Catalysed by lipoyl(octanoyl) transferase: lipB.
4) [Glycine cleavage system H]-N6-octanoyl-L-lysine => Dihydrolipoylprotein. [Glycine cleavage system H]-N6-octanoyl-L-lysine + [Fe-S] cluster scaffold protein carrying a [4Fe-4S]2+ cluster + 2 S-Adenosyl-L-methionine + 2 Reduced [2Fe-2S] ferredoxin + 8 H+ <=> Dihydrolipoylprotein + [Fe-S] cluster scaffold protein + 2 Hydrogen sulfide + 4 Fe2+ + 2 L-Methionine + 2 5'-Deoxyadenosine + 2 Oxidized [2Fe-2S] ferredoxin (R12424, EC 2.8.1.8). Catalysed by lipoyl synthase: lipA.

Reaction sequence 3
1) Glycine + Lipoylprotein <=> [Protein]-S8-aminomethyldihydrolipoyllysine + CO2 (R03425, EC 1.4.4.2). Catalysed by glycine cleavage system P protein (glycine dehydrogenase): gcvP (MACH21_09380).
2) [Protein]-S8-aminomethyldihydrolipoyllysine + Tetrahydrofolate <=> Dihydrolipoylprotein + 5,10-Methylenetetrahydrofolate + Ammonia (R04125, EC 2.1.2.10). Catalysed by glycine cleavage system T protein (aminomethyltransferase): gcvT_1 (MACH21_09360).
3) Dihydrolipoylprotein <=> Lipoylprotein. Dihydrolipoylprotein + NAD+ <=> Lipoylprotein + NADH + H+ (R03815, EC 1.8.1.4). Catalysed by dihydrolipoyl dehydrogenase: lpdA, MACH21_17480.
4) From the substrate of step 2: Glycine + Tetrahydrofolate => Ammonia + 5,10-Methylenetetrahydrofolate. Glycine + Tetrahydrofolate + NAD+ <=> 5,10-Methylenetetrahydrofolate + Ammonia + CO2 + NADH + H+ (R01221, EC 1.4.1.27). Catalysed by glycine cleavage system P protein (glycine dehydrogenase): gcvP; dihydrolipoyl dehydrogenase: lpdA, MACH21_17480; glycine cleavage system T protein (aminomethyltransferase): gcvT_1; glycine cleavage system H protein: gcvH (MACH21_09370).

Further reactions
2-Oxoglutarate + Thiamin diphosphate => 3-Carboxy-1-hydroxypropyl-ThPP. 2-Oxoglutarate + Thiamin diphosphate <=> 3-Carboxy-1-hydroxypropyl-ThPP + CO2 (R00621, EC 1.2.4.2). Catalysed by 2-oxoglutarate dehydrogenase E1 component: sucA (MACH21_05170).
3-Carboxy-1-hydroxypropyl-ThPP + Enzyme N6-(lipoyl)lysine <=> [Dihydrolipoyllysine-residue succinyltransferase] S-succinyldihydrolipoyllysine + Thiamin diphosphate (R03316, EC 1.2.4.2). Catalysed by 2-oxoglutarate dehydrogenase E1 component: sucA.
[Dihydrolipoyllysine-residue succinyltransferase] S-glutaryldihydrolipoyllysine => Enzyme N6-(dihydrolipoyl)lysine + Glutaryl-CoA. Glutaryl-CoA + Enzyme N6-(dihydrolipoyl)lysine <=> CoA + [Dihydrolipoyllysine-residue succinyltransferase] S-glutaryldihydrolipoyllysine (R02571, EC 2.3.1.61). Catalysed by 2-oxoglutarate dehydrogenase E2 component (dihydrolipoamide succinyltransferase): sucB (MACH21_05160).
[Dihydrolipoyllysine-residue succinyltransferase] S-succinyldihydrolipoyllysine => Succinyl-CoA + Enzyme N6-(dihydrolipoyl)lysine. Succinyl-CoA + Enzyme N6-(dihydrolipoyl)lysine <=> CoA + [Dihydrolipoyllysine-residue succinyltransferase] S-succinyldihydrolipoyllysine (R02570, EC 2.3.1.61). Catalysed by 2-oxoglutarate dehydrogenase E2 component (dihydrolipoamide succinyltransferase): sucB.

Name of this pathway: Lipoic acid metabolism - Roseicyclus marinus
KEGG pathway rmai00785
Class: Metabolism > Metabolism of cofactors and vitamins

Modules complete in this genome
Glycine cleavage system (M00621)
Pyruvate oxidation, pyruvate => acetyl-CoA (M00307)
Lipoic acid biosynthesis, plants and bacteria, octanoyl-ACP => dihydrolipoyl-E2/H (M00881)
